UDP-alpha-D-glucuronate biosynthesis in Nocardia terrae

Class: Nucleotide-sugar biosynthesis. Proteins placed by automatic annotation (unreviewed entries).

Sub-pathway: UDP-alpha-D-glucuronate from UDP-alpha-D-glucose
Step 1 of 1: UDP-glucose 6-dehydrogenase (EC 1.1.1.22). Genes: GPX89_19260 (A0A7K1UYI6)
  UDP-alpha-D-glucose + 2 NAD(+) + H2O = UDP-alpha-D-glucuronate + 2 NADH + 3 H(+) [RHEA:23596]
